Lysine biosynthesis - Candidatus Kirkpatrickella diaphorinae
KEGG pathway kdp00300
Organism: Candidatus Kirkpatrickella diaphorinae (Prokaryotes > Bacteria > Alphaproteobacteria > Kirkpatrickella)
Genes are placed on KEGG's reference pathway by orthology. The organism may not use every step.
Class: Metabolism > Amino acid metabolism

## Lysine biosynthesis, succinyl-DAP pathway, aspartate => lysine (module M00016, complete in this genome)
1. L-Aspartate => 4-Phospho-L-aspartate. ATP + L-Aspartate <=> ADP + 4-Phospho-L-aspartate (R00480, EC 2.7.2.4). Catalysed by aspartate kinase: N5W20_02615.
2. 4-Phospho-L-aspartate => L-Aspartate 4-semialdehyde. L-Aspartate 4-semialdehyde + Orthophosphate + NADP+ <=> 4-Phospho-L-aspartate + NADPH + H+ (R02291, EC 1.2.1.11). Catalysed by aspartate-semialdehyde dehydrogenase: N5W20_07405.
3. L-Aspartate 4-semialdehyde => (2S,4S)-4-Hydroxy-2,3,4,5-tetrahydrodipicolinate. L-Aspartate 4-semialdehyde + Pyruvate <=> (2S,4S)-4-Hydroxy-2,3,4,5-tetrahydrodipicolinate + H2O (R10147, EC 4.3.3.7). Catalysed by 4-hydroxy-tetrahydrodipicolinate synthase: dapA (N5W20_02495).
4. (2S,4S)-4-Hydroxy-2,3,4,5-tetrahydrodipicolinate => 2,3,4,5-Tetrahydrodipicolinate. 2,3,4,5-Tetrahydrodipicolinate + NAD+ + H2O <=> (2S,4S)-4-Hydroxy-2,3,4,5-tetrahydrodipicolinate + NADH + H+ (R04198, EC 1.17.1.8). Catalysed by 4-hydroxy-tetrahydrodipicolinate reductase: dapB (N5W20_08100). Alternatively: 2,3,4,5-Tetrahydrodipicolinate + NADP+ + H2O <=> (2S,4S)-4-Hydroxy-2,3,4,5-tetrahydrodipicolinate + NADPH + H+ (R04199, EC 1.17.1.8). Catalysed by 4-hydroxy-tetrahydrodipicolinate reductase: dapB.
5. 2,3,4,5-Tetrahydrodipicolinate => N-Succinyl-2-L-amino-6-oxoheptanedioate. Succinyl-CoA + 2,3,4,5-Tetrahydrodipicolinate + H2O <=> CoA + N-Succinyl-2-L-amino-6-oxoheptanedioate (R04365, EC 2.3.1.117). Catalysed by 2,3,4,5-tetrahydropyridine-2,6-dicarboxylate N-succinyltransferase: dapD (N5W20_04855).
6. N-Succinyl-2-L-amino-6-oxoheptanedioate <=> N-Succinyl-LL-2,6-diaminoheptanedioate. N-Succinyl-LL-2,6-diaminoheptanedioate + 2-Oxoglutarate <=> N-Succinyl-2-L-amino-6-oxoheptanedioate + L-Glutamate (R04475, EC 2.6.1.17). Catalysed by acetylornithine/N-succinyldiaminopimelate aminotransferase: N5W20_08595.
7. N-Succinyl-LL-2,6-diaminoheptanedioate => LL-2,6-Diaminoheptanedioate. N-Succinyl-LL-2,6-diaminoheptanedioate + H2O <=> Succinate + LL-2,6-Diaminoheptanedioate (R02734, EC 3.5.1.18). Catalysed by succinyl-diaminopimelate desuccinylase: dapE (N5W20_04850).
8. LL-2,6-Diaminoheptanedioate <=> meso-2,6-Diaminoheptanedioate (R02735, EC 5.1.1.7). Catalysed by diaminopimelate epimerase: dapF (N5W20_08810).
9. meso-2,6-Diaminoheptanedioate => L-Lysine. meso-2,6-Diaminoheptanedioate <=> L-Lysine + CO2 (R00451, EC 4.1.1.20). Catalysed by diaminopimelate decarboxylase: lysA (N5W20_04375).

## Further reactions
* meso-2,6-Diaminoheptanedioate => UDP-N-acetylmuramoyl-L-alanyl-gamma-D-glutamyl-meso-2,6-diaminopimelate. ATP + UDP-N-acetylmuramoyl-L-alanyl-D-glutamate + meso-2,6-Diaminoheptanedioate <=> ADP + Orthophosphate + UDP-N-acetylmuramoyl-L-alanyl-gamma-D-glutamyl-meso-2,6-diaminopimelate (R02788, EC 6.3.2.13). Catalysed by UDP-N-acetylmuramoyl-L-alanyl-D-glutamate--2,6-diaminopimelate ligase: N5W20_02080.
* UDP-N-acetylmuramoyl-L-alanyl-gamma-D-glutamyl-meso-2,6-diaminopimelate => UDP-N-acetylmuramoyl-L-alanyl-D-glutamyl-6-carboxy-L-lysyl-D-alanyl-D-alanine. ATP + UDP-N-acetylmuramoyl-L-alanyl-gamma-D-glutamyl-meso-2,6-diaminopimelate + D-Alanyl-D-alanine <=> ADP + Orthophosphate + UDP-N-acetylmuramoyl-L-alanyl-D-glutamyl-6-carboxy-L-lysyl-D-alanyl-D-alanine (R04617, EC 6.3.2.10). Catalysed by UDP-N-acetylmuramoyl-tripeptide--D-alanyl-D-alanine ligase: murF (N5W20_02075).
* L-Homoserine <=> L-Aspartate 4-semialdehyde. L-Homoserine + NAD+ <=> L-Aspartate 4-semialdehyde + NADH + H+ (R01773, EC 1.1.1.3). Catalysed by homoserine dehydrogenase: N5W20_07285.
* L-Homoserine <=> L-Aspartate 4-semialdehyde. L-Homoserine + NADP+ <=> L-Aspartate 4-semialdehyde + NADPH + H+ (R01775, EC 1.1.1.3). Catalysed by homoserine dehydrogenase: N5W20_07285.

## Modules complete in this genome
* Lysine biosynthesis, succinyl-DAP pathway, aspartate => lysine (M00016)
